PpGpp biosynthesis in Aliidiomarina soli

Class: Purine metabolism. Proteins placed by automatic annotation (unreviewed entries).

Sub-pathway: ppGpp from GDP
Step 1 of 1: guanosine-3',5'-bis(diphosphate) 3'-diphosphatase (EC 3.1.7.2). Genes: CWE14_10345 (A0A432WFL0)
  guanosine 3',5'-bis(diphosphate) + H2O = GDP + diphosphate + H(+) [RHEA:14253]
